Organism: Mus musculus (translated from human by orthology)
Modification: phosphorylation
Evidence: text mining, prediction, high-throughput screens or automatic expansion of pathway diagrams; not curated as such by hand; the effect may be indirect

Proteins and sites reported downstream:
1. Map2k3: Thr222 [NCI-PID; PMID 17396146, 9786855]
2. Map2k6: Thr211 [NCI-PID; PMID 17396146, 9786855]
3. Mapt: Thr112 [REACH, Sparser; PMID 29730992]; Thr473 [REACH, Sparser; PMID 29730992]; Thr719 [REACH, Sparser; PMID 29730992]

Upstream protein: Taok2
Protein name: Serine/threonine-protein kinase TAO2